AMP biosynthesis via de novo pathway in Muribacter muris

Class: Purine metabolism. Proteins placed by automatic annotation (unreviewed entries).

Sub-pathway: AMP from IMP
Step 1 of 2: adenylosuccinate synthase (EC 6.3.4.4). Genes: purA (RO21_05800, A0A0J5S401)
  IMP + L-aspartate + GTP = N(6)-(1,2-dicarboxyethyl)-AMP + GDP + phosphate + 2 H(+) [RHEA:15753]
Step 2 of 2: adenylosuccinate lyase (EC 4.3.2.2). Genes: RO21_08155 (A0A0J5P3P7)
  N(6)-(1,2-dicarboxyethyl)-AMP = fumarate + AMP [RHEA:16853]
  (2S)-2-[5-amino-1-(5-phospho-beta-D-ribosyl)imidazole-4-carboxamido]succinate = 5-amino-1-(5-phospho-beta-D-ribosyl)imidazole-4-carboxamide + fumarate [RHEA:23920]
